(R)-pantothenate biosynthesis in Pseudomonas batumici

Class: Cofactor biosynthesis. Proteins placed by automatic annotation (unreviewed entries).

Sub-pathway: (R)-pantoate from 3-methyl-2-oxobutanoate
Step 1 of 2: 3-methyl-2-oxobutanoate hydroxymethyltransferase (EC 2.1.2.11). Genes: panB (UCMB321_4618, A0A0C2EST9), panB (UCMB321_0876, A0A0C2IKH4)
  (6R)-5,10-methylene-5,6,7,8-tetrahydrofolate + 3-methyl-2-oxobutanoate + H2O = 2-dehydropantoate + (6S)-5,6,7,8-tetrahydrofolate [RHEA:11824]
Step 2 of 2: 2-dehydropantoate 2-reductase (EC 1.1.1.169). Genes: UCMB321_1805 (A0A0C2EF02), UCMB321_4301 (A0A0C2HXX3)
  (R)-pantoate + NADP(+) = 2-dehydropantoate + NADPH + H(+) [RHEA:16233]

Sub-pathway: beta-alanine from L-aspartate
Step 1 of 1: aspartate 1-decarboxylase (EC 4.1.1.11). Genes: panD (UCMB321_0874, A0A0C2IEK4)
  L-aspartate + H(+) = beta-alanine + CO2 [RHEA:19497]

Sub-pathway: (R)-pantothenate from (R)-pantoate and beta-alanine
Step 1 of 1: pantoate--beta-alanine ligase (AMP-forming) (EC 6.3.2.1). Genes: panC (UCMB321_0875, A0A0C2I855)
  (R)-pantoate + beta-alanine + ATP = (R)-pantothenate + AMP + diphosphate + H(+) [RHEA:10912]
